A KEGG organism pathway
Organism: Paraburkholderia terrae (Prokaryotes > Bacteria > Betaproteobacteria > Paraburkholderia)
Derived from the reference map by orthology, which does not show that the pathway is active here.

[Reaction sequence 1 (genes listed for only part of it)]
1) D-Glyceraldehyde 3-phosphate + Pyruvate <=> 1-Deoxy-D-xylulose 5-phosphate. Pyruvate + D-Glyceraldehyde 3-phosphate <=> 1-Deoxy-D-xylulose 5-phosphate + CO2 (R05636, EC 2.2.1.7). Catalysed by 1-deoxy-D-xylulose-5-phosphate synthase: C2L65_28330, dxs (C2L65_30475).
2) 1-Deoxy-D-xylulose 5-phosphate => 2-C-Methyl-D-erythritol 4-phosphate. 2-C-Methyl-D-erythritol 4-phosphate + NADP+ <=> 1-Deoxy-D-xylulose 5-phosphate + NADPH + H+ (R05688, EC 1.1.1.267). Catalysed by 1-deoxy-D-xylulose-5-phosphate reductoisomerase: C2L65_06355.
3) 2-C-Methyl-D-erythritol 4-phosphate => 4-(Cytidine 5'-diphospho)-2-C-methyl-D-erythritol. 2-C-Methyl-D-erythritol 4-phosphate + CTP <=> 4-(Cytidine 5'-diphospho)-2-C-methyl-D-erythritol + Diphosphate (R05633, EC 2.7.7.60). Catalysed by 2-C-methyl-D-erythritol 4-phosphate cytidylyltransferase: C2L65_08335.
4) 4-(Cytidine 5'-diphospho)-2-C-methyl-D-erythritol => 2-Phospho-4-(cytidine 5'-diphospho)-2-C-methyl-D-erythritol. 4-(Cytidine 5'-diphospho)-2-C-methyl-D-erythritol + ATP <=> 2-Phospho-4-(cytidine 5'-diphospho)-2-C-methyl-D-erythritol + ADP (R05634, EC 2.7.1.148). Catalysed by 4-diphosphocytidyl-2-C-methyl-D-erythritol kinase: C2L65_01570.
5) 2-Phospho-4-(cytidine 5'-diphospho)-2-C-methyl-D-erythritol => 2-C-Methyl-D-erythritol 2,4-cyclodiphosphate. 2-Phospho-4-(cytidine 5'-diphospho)-2-C-methyl-D-erythritol <=> 2-C-Methyl-D-erythritol 2,4-cyclodiphosphate + CMP (R05637, EC 4.6.1.12). Catalysed by 2-C-methyl-D-erythritol 2,4-cyclodiphosphate synthase: C2L65_08330.
6) 2-C-Methyl-D-erythritol 2,4-cyclodiphosphate => 1-Hydroxy-2-methyl-2-butenyl 4-diphosphate. 2-C-Methyl-D-erythritol 2,4-cyclodiphosphate + 2 Reduced ferredoxin <=> 1-Hydroxy-2-methyl-2-butenyl 4-diphosphate + H2O + 2 Oxidized ferredoxin (R08689, EC 1.17.7.1). Catalysed by (E)-4-hydroxy-3-methylbut-2-enyl-diphosphate synthase: ispG (C2L65_05855). Alternatively: 1-Hydroxy-2-methyl-2-butenyl 4-diphosphate + H2O + Oxidized flavodoxin <=> 2-C-Methyl-D-erythritol 2,4-cyclodiphosphate + Reduced flavodoxin (R10859, EC 1.17.7.3). Catalysed by (E)-4-hydroxy-3-methylbut-2-enyl-diphosphate synthase: ispG.
7) 1-Hydroxy-2-methyl-2-butenyl 4-diphosphate => Isopentenyl diphosphate. 1-Hydroxy-2-methyl-2-butenyl 4-diphosphate + 2 Reduced ferredoxin + 2 H+ <=> Isopentenyl diphosphate + 2 Oxidized ferredoxin + H2O (R05884, EC 1.17.7.4). Catalysed by 4-hydroxy-3-methylbut-2-en-1-yl diphosphate reductase: C2L65_03070, C2L65_16245.
8) Isopentenyl diphosphate <=> Dimethylallyl diphosphate. Reaction R01123. No gene is listed for this step.

[Reaction sequence 2 (genes listed for only part of it)]
1) Dimethylallyl diphosphate + Isopentenyl diphosphate => Geranyl diphosphate. Dimethylallyl diphosphate + Isopentenyl diphosphate <=> Diphosphate + Geranyl diphosphate (R01658, EC 2.5.1.1). Catalysed by farnesyl diphosphate synthase: C2L65_28335.
2) Geranyl diphosphate + Isopentenyl diphosphate => trans,trans-Farnesyl diphosphate. Geranyl diphosphate + Isopentenyl diphosphate <=> Diphosphate + trans,trans-Farnesyl diphosphate (R02003, EC 2.5.1.10). Catalysed by farnesyl diphosphate synthase: C2L65_28335.
3) trans,trans-Farnesyl diphosphate + Isopentenyl diphosphate => Geranylgeranyl diphosphate. Reaction R02061. No gene is listed for this step.

[Further reactions]
- Acetyl-CoA <=> Acetoacetyl-CoA. 2 Acetyl-CoA <=> CoA + Acetoacetyl-CoA (R00238, EC 2.3.1.16, 2.3.1.9). Catalysed by acetyl-CoA C-acetyltransferase: C2L65_00980, C2L65_08155, C2L65_08455, C2L65_08485, C2L65_09265, C2L65_17870, C2L65_35520, C2L65_35600, C2L65_38975.
- trans-Anhydromevalonate 5-phosphate => Isopentenyl phosphate. trans-Anhydromevalonate 5-phosphate <=> Isopentenyl phosphate + CO2 (R12895, EC 4.1.1.126). Catalysed by flavin prenyltransferase: C2L65_14080, C2L65_30855, C2L65_39205.
- 1-Hydroxy-2-methyl-2-butenyl 4-diphosphate => Dimethylallyl diphosphate. Dimethylallyl diphosphate + 2 Oxidized ferredoxin + H2O <=> 1-Hydroxy-2-methyl-2-butenyl 4-diphosphate + 2 Reduced ferredoxin + 2 H+ (R08210, EC 1.17.7.4). Catalysed by 4-hydroxy-3-methylbut-2-en-1-yl diphosphate reductase: C2L65_03070, C2L65_16245.
- trans,trans-Farnesyl diphosphate => di-trans,poly-cis-Undecaprenyl diphosphate. trans,trans-Farnesyl diphosphate + 8 Isopentenyl diphosphate <=> di-trans,poly-cis-Undecaprenyl diphosphate + 8 Diphosphate (R06447, EC 2.5.1.31). Catalysed by undecaprenyl diphosphate synthase: uppS (C2L65_06345).
- trans,trans-Farnesyl diphosphate => all-trans-Octaprenyl diphosphate. trans,trans-Farnesyl diphosphate + 5 Isopentenyl diphosphate <=> all-trans-Octaprenyl diphosphate + 5 Diphosphate (R09248, EC 2.5.1.90). Catalysed by octaprenyl-diphosphate synthase: C2L65_13695.
- S-Farnesyl protein => Protein C-terminal S-farnesyl-L-cysteine. S-Farnesyl protein + H2O <=> Protein C-terminal S-farnesyl-L-cysteine + Peptide (R09845, EC 3.4.24.84). Catalysed by STE24 endopeptidase: C2L65_04110.

[Compounds on the reference map, across all species]
Pyruvate; Acetyl-CoA; D-Glyceraldehyde 3-phosphate; Isopentenyl diphosphate; Dimethylallyl diphosphate; Acetoacetyl-CoA; Geranyl diphosphate; Geranylgeranyl diphosphate; (S)-3-Hydroxy-3-methylglutaryl-CoA; (R)-Mevalonate; trans,trans-Farnesyl diphosphate; (R)-5-Phosphomevalonate; (2E,6E)-Farnesol; (R)-5-Diphosphomevalonate; all-trans-Hexaprenyl diphosphate; cis-1,4-Polyisoprene; 2-trans,6-trans-Farnesal; all-trans-Nonaprenyl diphosphate; all-trans-Octaprenyl diphosphate; all-trans-Heptaprenyl diphosphate; all-trans-Pentaprenyl diphosphate; Protein C-terminal S-farnesyl-L-cysteine; di-trans,poly-cis-Undecaprenyl diphosphate; Protein C-terminal S-farnesyl-L-cysteine methyl ester; Phytyl diphosphate; ditrans,polycis-Polyprenyl diphosphate; Polyprenol; 2-C-Methyl-D-erythritol 4-phosphate; 4-(Cytidine 5'-diphospho)-2-C-methyl-D-erythritol; 2-Phospho-4-(cytidine 5'-diphospho)-2-C-methyl-D-erythritol; 1-Deoxy-D-xylulose 5-phosphate; 2-C-Methyl-D-erythritol 2,4-cyclodiphosphate; 1-Hydroxy-2-methyl-2-butenyl 4-diphosphate; Isoprene; 2-cis,6-trans-Farnesyl diphosphate; all-trans-Decaprenyl diphosphate; trans,octacis-Decaprenyl diphosphate; Farnesylcysteine; 2-cis,6-cis-Farnesyl diphosphate; tritrans,heptacis-Undecaprenyl diphosphate; trans,polycis-Polyprenyl diphosphate; S-Farnesyl protein; trans,trans-Farnesyl phosphate; Isopentenyl phosphate; (R)-Mevalonate 3-phosphate; (R)-Mevalonate 3,5-bisphosphate; trans-Anhydromevalonate 5-phosphate

Name of this pathway: Terpenoid backbone biosynthesis - Paraburkholderia terrae
KEGG pathway pter00900
Class: Metabolism > Metabolism of terpenoids and polyketides

Terpenoids, also known as isoprenoids, are a large class of natural products consisting of isoprene (C5) units. There are two biosynthetic pathways, the mevalonate pathway and the non-mevalonate pathway or the MEP/DOXP pathway, for the terpenoid building blocks: isopentenyl diphosphate (IPP) and dimethylallyl diphosphate (DMAPP). The action of prenyltransferases then generates higher-order building blocks: geranyl diphosphate (GPP), farsenyl diphosphate (FPP), and geranylgeranyl diphosphate (GGPP), which are the precursors of monoterpenoids (C10), sesquiterpenoids (C15), and diterpenoids (C20), respectively. Condensation of these building blocks gives rise to the precursors of sterols (C30) and carotenoids (C40). The MEP/DOXP pathway is absent in higher animals and fungi, but in green plants the MEP/DOXP and mevalonate pathways co-exist in separate cellular compartments. The MEP/DOXP pathway, operating in the plastids, is responsible for the formation of essential oil monoterpenes and linalyl acetate, some sesquiterpenes, diterpenes, and carotenoids and phytol. The mevalonate pathway, operating in the cytosol, gives rise to triterpenes, sterols, and most sesquiterpenes.

[Related pathways]
- Glycolysis / Gluconeogenesis; Steroid biosynthesis; Ubiquinone and other terpenoid-quinone biosynthesis; Cysteine and methionine metabolism; Carotenoid biosynthesis; Sesquiterpenoid and triterpenoid biosynthesis
